EMBL GEMs Zhouia amylolytica CGMCC 1 6114: Transport, extracellular
Organism: Zhouia amylolytica CGMCC 1 6114
36 reactions and 16 genes.
The model file names no subsystems; reactions are grouped by the subsystem or pathway that their identifiers have in BiGG, VMH, KEGG or MetaCyc, so a group may be only a fragment of its pathway.

- 4-Aminobutanoate [extracellular space] + H+ [extracellular space] ⇌ 4-Aminobutanoate [cytosol] + H+ [cytosol]. 4 aminobutyrate reversible transport in via proton symport, no gene assigned.
- Acetoacetate [extracellular space] + H+ [extracellular space] ⇌ Acetoacetate [cytosol] + H+ [cytosol]. Acetoacetate transport via proton symport, encoded by WP_074978161.1.
- Acetaldehyde [extracellular space] ⇌ Acetaldehyde [cytosol]. Acetaldehyde reversible transport, spontaneous (no gene).
- L-Alanine [extracellular space] + H+ [extracellular space] ⇌ L-Alanine [cytosol] + H+ [cytosol]. L alanine reversible transport via proton symport, encoded by WP_074980241.1.
- L-Alanine [extracellular space] + Sodium [extracellular space] → L-Alanine [cytosol] + Sodium [cytosol]. Alanine-Sodium symporter, encoded by WP_038261825.1 or WP_074980241.1.
- D Arabinose [extracellular space] ⇌ D Arabinose [cytosol]. D arabinose reversible transport, no gene assigned.
- L-Arginine [extracellular space] + H+ [extracellular space] → L-Arginine [cytosol] + H+ [cytosol]. L arganine reversible transport via proton symport, encoded by WP_074980116.1.
- Butyrate (n-C4:0) [extracellular space] + H+ [extracellular space] ⇌ Butyrate (n-C4:0) [cytosol] + H+ [cytosol]. Butyrate transport via proton symport, reversible, encoded by WP_074978161.1.
- Choline [extracellular space] + H+ [extracellular space] ⇌ Choline [cytosol] + H+ [cytosol]. Choline transport via proton symport, encoded by WP_074979361.1.
- CO2 [extracellular space] ⇌ CO2 [cytosol]. CO2 transporter via diffusion, spontaneous (no gene).
- Deoxyadenosine [extracellular space] + H+ [extracellular space] → Deoxyadenosine [cytosol] + H+ [cytosol]. Deoxyadenosine transport in via proton symport, encoded by WP_074977446.1.
- Deoxycytidine [extracellular space] + H+ [extracellular space] → Deoxycytidine [cytosol] + H+ [cytosol]. Deoxycytidine transport in via proton symport, encoded by WP_074977446.1.
- ATP [cytosol] + H2O [cytosol] + Deoxyribose [extracellular space] → ADP [cytosol] + H+ [cytosol] + Phosphate [cytosol] + Deoxyribose [cytosol]. Deoxyribose transport via ABC system, no gene assigned.
- Deoxyuridine [extracellular space] + H+ [extracellular space] → Deoxyuridine [cytosol] + H+ [cytosol]. Deoxyuridine transport in via proton symport, encoded by WP_074977446.1.
- Ethanolamine [extracellular space] ⇌ Ethanolamine [cytosol]. Ethanolamine transport via diffusion  extracellular, no gene assigned.
- L-Fucose [extracellular space] + H+ [extracellular space] ⇌ L-Fucose [cytosol] + H+ [cytosol]. L-fucose transport via proton symport, encoded by WP_074978457.1.
- D-Glyceraldehyde [extracellular space] ⇌ D-Glyceraldehyde [cytosol]. Glyceraldehyde facilitated diffusion, no gene assigned.
- Glycine [extracellular space] + H+ [extracellular space] ⇌ Glycine [cytosol] + H+ [cytosol]. Glycine reversible transport via proton symport, encoded by WP_074980241.1.
- Reduced glutathione [extracellular space] → Reduced glutathione [cytosol]. Glutathione transport, no gene assigned.
- H2O [extracellular space] ⇌ H2O [cytosol]. H2O transport via diffusion, spontaneous (no gene).
- Hydrogen sulfide [extracellular space] ⇌ Hydrogen sulfide [cytosol]. H2St, spontaneous (no gene).
- H+ [extracellular space] + Potassium [extracellular space] → H+ [cytosol] + Potassium [cytosol]. Potassium reversible transport  via proton symport, encoded by WP_074976441.1 or WP_074977836.1.
- H+ [extracellular space] + Lactose [extracellular space] ⇌ H+ [cytosol] + Lactose [cytosol]. Lactose transport via proton symport, no gene assigned.
- H+ [extracellular space] + L-Lysine [extracellular space] → H+ [cytosol] + L-Lysine [cytosol]. L lysine reversible transport via proton symport, encoded by WP_074980116.1.
- Sodium [cytosol] + H+ [extracellular space] → H+ [cytosol] + Sodium [extracellular space]. Sodium proton antiporter  HNA is 11, encoded by WP_074976785.1 or WP_074977061.1.
- Ammonium [extracellular space] ⇌ Ammonium [cytosol]. Ammonia reversible transport, spontaneous (no gene).
- Nitric oxide [extracellular space] ⇌ Nitric oxide [cytosol]. NO transport (diffusion), no gene assigned.
- O2 [extracellular space] ⇌ O2 [cytosol]. O2 transport  diffusion, spontaneous (no gene).
- H+ [extracellular space] + Phosphate [extracellular space] ⇌ H+ [cytosol] + Phosphate [cytosol]. Phosphate reversible transport via symport, encoded by WP_074977912.1.
- Sodium [extracellular space] + (R)-Pantothenate [extracellular space] ⇌ Sodium [cytosol] + (R)-Pantothenate [cytosol]. Pantothenate sodium symporter, encoded by WP_074978640.1.
- H+ [extracellular space] + L-Proline [extracellular space] ⇌ H+ [cytosol] + L-Proline [cytosol]. L proline reversible transport via proton symport, encoded by WP_074977633.1 or WP_074980002.1.
- Sodium [extracellular space] + L-Proline [extracellular space] → Sodium [cytosol] + L-Proline [cytosol]. Na+/Proline-L symporter, encoded by WP_074977633.1 or WP_074978640.1 or WP_074980002.1.
- Spermidine [cytosol] + H+ [extracellular space] → H+ [cytosol] + Spermidine [extracellular space]. Spermidine transport out via proton antiport, encoded by WP_038267014.1.
- Urea [extracellular space] ⇌ Urea [cytosol]. Urea transport via facilitate diffusion, no gene assigned.
- H+ [extracellular space] + Uridine [extracellular space] → H+ [cytosol] + Uridine [cytosol]. Uridine transport in via proton symport, encoded by WP_074977446.1.
- H+ [extracellular space] + Xanthosine [extracellular space] ⇌ H+ [cytosol] + Xanthosine [cytosol]. Xanthosine transport in via proton symport, no gene assigned.

Genes: WP_074978161.1, WP_074980241.1, WP_038261825.1, WP_074980116.1, WP_074979361.1, WP_074977446.1, WP_074978457.1, WP_074976441.1, WP_074977836.1, WP_074976785.1, WP_074977061.1, WP_074977912.1, WP_074978640.1, WP_074977633.1, WP_074980002.1, WP_038267014.1